A KEGG organism pathway
Organism: Gardnerella piotii (Prokaryotes > Bacteria > Actinomycetota > Gardnerella)
The steps and any description are KEGG's general ones. This genome's genes are matched to them by orthology.
Only part of this genome's gene assignments is listed here.

Reactions
* L-Alanine <=> D-Alanine (R00401, EC 5.1.1.1). Catalysed by alanine racemase: alr (K9E43_00745).
* D-Alanine => D-Alanyl-D-alanine. ATP + 2 D-Alanine <=> ADP + Orthophosphate + D-Alanyl-D-alanine (R01150, EC 6.3.2.4). Catalysed by D-alanine-D-alanine ligase: K9E43_02465.
* D-Glutamate => UDP-N-acetylmuramoyl-L-alanyl-D-glutamate. ATP + UDP-N-acetylmuramoyl-L-alanine + D-Glutamate <=> ADP + Orthophosphate + UDP-N-acetylmuramoyl-L-alanyl-D-glutamate (R02783, EC 6.3.2.9). Catalysed by UDP-N-acetylmuramoylalanine--D-glutamate ligase: murD (K9E43_01885).
* L-Glutamate <=> D-Glutamate (R00260, EC 5.1.1.3). Catalysed by glutamate racemase: murI (K9E43_01800).

Name of this pathway: D-Amino acid metabolism - Gardnerella piotii
KEGG pathway gpt00470
Class: Metabolism > Metabolism of other amino acids
